AGORA2 Staphylococcus cohnii hu 01: Pentose and glucuronate interconversions
Organism: Staphylococcus cohnii hu 01
5 reactions and 10 genes.

- L-arabinitol + Nicotinamide adenine dinucleotide phosphate <-> L-arabinose + proton + Nicotinamide adenine dinucleotide phosphate - reduced in the cytosol. L-arabinitol:NADP oxidoreductase (EC 1.1.1.21), encoded by g.213837.CDS.3699 or g.213837.CDS.2662 or g.213837.CDS.846 or g.213837.CDS.5608. MetaNetX MNXR757.
- L-arabinose <-> L-Ribulose in the cytosol. L-arabinose isomerase (EC 5.3.1.4), encoded by g.213837.CDS.1066 or g.213837.CDS.30. MetaNetX MNXR5440.
- D-ribose <-> D-ribulose in the cytosol. D ribose aldose ketose isomerase, encoded by g.213837.CDS.5206. MetaNetX MNXR71594.
- Water + 2 Nicotinamide adenine dinucleotide + UDPglucose <-> 3 proton + 2 Nicotinamide adenine dinucleotide - reduced + UDP-D-glucuronate in the cytosol. UDPglucoseNAD+ oxidoreductase (EC 1.1.1.22), encoded by g.213837.CDS.314 or g.213837.CDS.2906. MetaNetX MNXR70030.
- aldehydo-D-xylose <-> D-xylulose in the cytosol. xylose isomerase (EC 5.3.1.5), encoded by g.213837.CDS.512. MetaNetX MNXR93714.